Target: Kiaa0319
Organism: Mus musculus (translated from human by orthology)
Identifier: Q5SZV5
Protein name: Dyslexia-associated protein KIAA0319 homolog

Regulation collected from pathway and interaction resources:
- Ar (Androgen receptor) regulates transcription of Kiaa0319 [HTRIdb; PMID 20610535]